Organism: Roseibium suaedae. Proteins placed by automatic annotation (unreviewed entries).

Member: UDP-N-acetylglucosamine diphosphorylase (EC 2.7.7.23); glucosamine-1-phosphate N-acetyltransferase (EC 2.3.1.157). Genes: glmU (SAMN05444272_2985, A0A1M7KVQ4)
  N-acetyl-alpha-D-glucosamine 1-phosphate + UTP + H(+) = UDP-N-acetyl-alpha-D-glucosamine + diphosphate [RHEA:13509]
  alpha-D-glucosamine 1-phosphate + acetyl-CoA = N-acetyl-alpha-D-glucosamine 1-phosphate + CoA + H(+) [RHEA:13725]
Member: UDP-3-O-(3-hydroxymyristoyl)glucosamine N-acyltransferase (EC 2.3.1.191). Genes: lpxD (SAMN05444272_4372, A0A1M7PEU1)
  a UDP-3-O-[(3R)-3-hydroxyacyl]-alpha-D-glucosamine + a (3R)-hydroxyacyl-[ACP] = a UDP-2-N,3-O-bis[(3R)-3-hydroxyacyl]-alpha-D-glucosamine + holo-[ACP] + H(+) [RHEA:53836]

Pathway: LPS lipid A biosynthesis (bacterial outer membrane biogenesis) in Roseibium suaedae.
